Organism: Ligilactobacillus ruminis ATCC 27782. Proteins placed by automatic annotation (unreviewed entries).

Member: glycerol-3-phosphate dehydrogenase [NAD(P)(+)] (EC 1.1.1.94); glycerol-3-phosphate dehydrogenase (NAD(+)) (EC 1.1.1.8). Genes: gpsA (LRC_06880, G2SN05)
  sn-glycerol 3-phosphate + NAD(+) = dihydroxyacetone phosphate + NADH + H(+) [RHEA:11092]
  sn-glycerol 3-phosphate + NADP(+) = dihydroxyacetone phosphate + NADPH + H(+) [RHEA:11096]

Pathway: glycerophospholipid metabolism (membrane lipid metabolism) in Ligilactobacillus ruminis ATCC 27782.
